AGORA2 Klebsiella aerogenes G7: genome-scale metabolic model of Klebsiella aerogenes G7 (version 2.01)
AGORA2 reconstructs the metabolism of human-associated microbes: drafts from KBase/ModelSEED refined with the DEMETER pipeline (Heinken et al. 2023, PMID 36658342).

The model has 1843 reactions, 1523 metabolites and 944 genes. Metabolites by compartment: cytoplasm 1155, extracellular 184, periplasm 184.
Reactions are grouped by the subsystem they have in other AGORA2 strains.

Subsystems (reactions, genes):
- Transport, periplasmatic: 404, 0
- Exchange/demand reaction: 193, 108
- Glycerophospholipid metabolism: 190, 32
- Fatty acid synthesis: 127, 18
- Nucleotide interconversion: 70, 45
- Cell wall biosynthesis: 42, 20
- Arginine and proline metabolism: 36, 45
- Glycolysis/gluconeogenesis: 34, 52
- Lipopolysaccharide biosynthesis: 30, 19
- Valine, leucine, and isoleucine metabolism: 29, 29
- Methionine and cysteine metabolism: 27, 26
- Pyruvate metabolism: 27, 45
- Pentose phosphate pathway: 27, 32
- Respiration: 26, 15
- Glycine, serine, alanine, and threonine metabolism: 24, 26
- Pyrimidine synthesis: 23, 21
- Ubiquinone and other terpenoid-quinone biosynthesis: 22, 17
- Citric acid cycle: 22, 29
- Starch and sucrose metabolism: 22, 21
- Folate metabolism: 21, 18
- Peptide metabolism: 18, 6
- NAD metabolism: 18, 16
- Pentose and glucuronate interconversions: 17, 18
- Histidine metabolism: 15, 18
- Terpenoid backbone biosynthesis: 15, 9
- Phenylalanine metabolism: 15, 23
- Vitamin B12 metabolism: 14, 9
- Aminosugar metabolism: 14, 14
- Tyrosine metabolism: 13, 21
- Vitamin B6 metabolism: 13, 12
- Purine synthesis: 13, 12
- Vitamin B2 metabolism: 13, 13
- Fructose and mannose metabolism: 13, 15
- Glyoxylate and dicarboxylate metabolism: 13, 20
- Purine catabolism: 12, 12
- Pyrimidine catabolism: 12, 8
- Benzoate degradation: 11, 13
- CoA synthesis: 11, 12
- Lysine metabolism: 11, 9
- Inositol phosphate metabolism: 10, 6
- Butanoate metabolism: 10, 12
- Alanine and aspartate metabolism: 10, 18
- Galactose metabolism: 10, 14
- Glutamate metabolism: 9, 12
- Tryptophan metabolism: 9, 10
- Heme synthesis: 9, 9
- Glutathione metabolism: 8, 12
- Fatty acid oxidation: 8, 13
- Urea cycle: 8, 9
- Thiamine metabolism: 8, 9
- Biotin metabolism: 7, 10
- Sulfur metabolism: 7, 10
- Ascorbate and aldarate metabolism: 6, 4
- Unassigned: 6, 7
- Propanoate metabolism: 5, 10
- Nitrogen metabolism: 5, 2
- Others: 5, 9
- Plant polysaccharide degradation: 5, 3
- Beta-alanine metabolism: 4, 8
- Nucleotide salvage pathway: 4, 4
- Cholesterol metabolism: 4, 3
- Tetrahydrobiopterin metabolism: 3, 3
- Naphthalene degradation: 3, 1
- ROS detoxification: 3, 7
- Polycyclic aromatic hydrocarbon degradation: 2, 1
- Biosynthesis of siderophore group nonribosomal peptides: 2, 3
- Nucleotide sugar metabolism: 2, 3
- tRNA Charging: 2, 2
- Drug metabolism: 2, 0
- Carbon fixation pathways in prokaryotes: 1, 3
- Aminobenzoate degradation: 1, 1
- Phosphonate and phosphinate metabolism: 1, 1
- Miscellaneous: 1, 4
- Squalene and cholesterol synthesis: 1, 1
- Aminophosphonate metabolism: 1, 1
- Oxidative phosphorylation: 1, 1
- Lipoate metabolism: 1, 3
- Selenoamino acid metabolism: 1, 1
- Reactions with no subsystem: 1, 0